One subsystem of EMBL GEMs Ruegeria marina CGMCC 1 9108, a genome-scale metabolic model of Ruegeria marina CGMCC 1 9108: 29 reactions and 18 genes.
The model file names no subsystems; reactions are grouped by the subsystem or pathway that their identifiers have in BiGG, VMH, KEGG or MetaCyc, so a group may be only a fragment of its pathway.

reaction | equation | compartment | EC | gene rule | PMID
Murein D,D-endopeptidase (murein5px4p) (periplasm) | H2O + Two disacharide linked murein units, pentapeptide crosslinked tetrapeptide (A2pm->D-ala) (middle of chain) → Two linked disacharide pentapeptide and tetrapeptide murein units (uncrosslinked, middle of chain) | periplasm | - | WP_093027923.1 or WP_093034843.1 | -
Murein D,D-endopeptidase (murein4px4px4p) (periplasm) | H2O + Three disacharide linked murein units (tetrapeptide crosslinked tetrapeptide (A2pm->D-ala) & tetrapeptide corsslinked tetrapeptide (A2pm->D-ala)) (middle of chain) → Three disacharide linked murein units (tetrapeptide crosslinked tetrapeptide (A2pm->D-ala), one uncrosslinked tetrapaptide) (middle of chain) | periplasm | - | WP_093027923.1 or WP_093034843.1 | -
Murein lytic transglycosylase (murein4px4p4p) (periplasm) | Three disacharide linked murein units (tetrapeptide crosslinked tetrapeptide (A2pm->D-ala), one uncrosslinked tetrapaptide) (middle of chain) → N-Acetyl-D-glucosamine(anhydrous)N-Acetylmuramyl-tetrapeptide + Two disacharide linked murein units, tetrapeptide corsslinked tetrapeptide (A2pm->D-ala) (middle of chain) | periplasm | - | WP_093028747.1 or WP_093032385.1 or WP_093034460.1 or WP_093034758.1 or WP_093037042.1 or WP_093037124.1 | -
N-Acetyl-D-glucosamine(anhydrous)N-Acetylmuramyl-tetrapeptide amidase (periplasm) | N-Acetyl-D-glucosamine(anhydrous)N-Acetylmuramyl-tetrapeptide + H2O → L-alanine-D-glutamate-meso-2,6-diaminoheptanedioate-D-alanine + N-Acetyl-D-glucosamine(anhydrous)N-Acetylmuramic acid | periplasm | - | WP_093029199.1 | -
Tetrapeptide (LalaDgluMdapDala) transport via ABC system (periplasm) | ATP [cytosol] + H2O [cytosol] + L-alanine-D-glutamate-meso-2,6-diaminoheptanedioate-D-alanine [periplasm] → L-alanine-D-glutamate-meso-2,6-diaminoheptanedioate-D-alanine [cytosol] + ADP [cytosol] + H+ [cytosol] + Phosphate [cytosol] | several | - | - | -
Tetrapeptide L,D-carboxypeptidase | L-alanine-D-glutamate-meso-2,6-diaminoheptanedioate-D-alanine + H2O → L-alanine-D-glutamate-meso-2,6-diaminoheptanedioate + D-Alanine | cytosol | - | - | -
L-alanyl-gamma-D-glutamyl-meso-diaminopimelate hydrolase | L-alanine-D-glutamate-meso-2,6-diaminoheptanedioate + H2O → Meso-2,6-Diaminoheptanedioate + L-alanine-D-glutamate | cytosol | - | - | -
L-alanyl-gamma-glutamate epimerase | L-alanine-D-glutamate ⇌ L-alanine-L-glutamate | cytosol | 5.1.1.20 | WP_093034484.1 | -
L-alanyl-gamma-L-glutamate peptidase | L-alanine-L-glutamate + H2O → L-Alanine + L-Glutamate | cytosol | 3.4.13.18 | - | -
UDP-N-acetylmuramate:L-alanyl-gamma-D-glutamyl-meso-diaminopimelate ligase | L-alanine-D-glutamate-meso-2,6-diaminoheptanedioate + ATP + UDP-N-acetylmuramate → ADP + H+ + Phosphate + UDP-N-acetylmuramoyl-L-alanyl-D-gamma-glutamyl-meso-2,6-diaminopimelate | cytosol | - | - | -
GlcNAc-anhMurNAc tetrapeptide transport in via proton symport (periplasm) | N-Acetyl-D-glucosamine(anhydrous)N-Acetylmuramyl-tetrapeptide [periplasm] + H+ [periplasm] → N-Acetyl-D-glucosamine(anhydrous)N-Acetylmuramyl-tetrapeptide [cytosol] + H+ [cytosol] | several | - | - | -
N-Acetyl-D-glucosamine(anhydrous)N-Acetylmuramyl-tetrapeptide amidase | N-Acetyl-D-glucosamine(anhydrous)N-Acetylmuramyl-tetrapeptide + H2O → L-alanine-D-glutamate-meso-2,6-diaminoheptanedioate-D-alanine + N-Acetyl-D-glucosamine(anhydrous)N-Acetylmuramic acid | cytosol | - | WP_093035212.1 | -
N-Acetyl-D-glucosamine(anhydrous)N-Acetylmuramyl beta -1,4-N-acetylglucosaminidase | N-Acetyl-D-glucosamine(anhydrous)N-Acetylmuramic acid + H2O → N-Acetyl-D-glucosamine + 1,6-anhydrous-N-Acetylmuramate | cytosol | - | WP_093027184.1 | -
N-acetylglucosamine kinase | N-Acetyl-D-glucosamine + ATP → N-Acetyl-D-glucosamine 6-phosphate + ADP + H+ | cytosol | 2.7.1.59 | - | -
1,6-anhydrous-N-Acetylmuramate kinase | 1,6-anhydrous-N-Acetylmuramate + ATP + H2O → N-acetylmuramate 6-phosphate + ADP + H+ | cytosol | - | WP_093027158.1 | -
N-Acetyl-D-glucosamine(anhydrous)N-Acetylmuramyl-tetrapeptide beta -1,4-N-acetylglucosaminidase | N-Acetyl-D-glucosamine(anhydrous)N-Acetylmuramyl-tetrapeptide + H2O → N-Acetyl-D-glucosamine + 1,6-anhydrous-N-Acetylmuramyl-tetrapeptide | cytosol | - | WP_093027184.1 | -
Anhydrous-N-Acetylmuramyl-tetrapeptide amidase | 1,6-anhydrous-N-Acetylmuramyl-tetrapeptide + H2O → L-alanine-D-glutamate-meso-2,6-diaminoheptanedioate-D-alanine + 1,6-anhydrous-N-Acetylmuramate | cytosol | - | WP_093035212.1 | -
Murein D,D-endopeptidase (murein4px4p) (periplasm) | H2O + Two disacharide linked murein units, tetrapeptide corsslinked tetrapeptide (A2pm->D-ala) (middle of chain) → Two linked disacharide tetrapeptide murein units (uncrosslinked, middle of chain) | periplasm | - | WP_093027923.1 or WP_093034843.1 | -
Murein lytic transglycosylase (murein4p4p) (periplasm) | Two linked disacharide tetrapeptide murein units (uncrosslinked, middle of chain) → 2 N-Acetyl-D-glucosamine(anhydrous)N-Acetylmuramyl-tetrapeptide | periplasm | - | WP_093028747.1 or WP_093032385.1 or WP_093034460.1 or WP_093034758.1 or WP_093037042.1 or WP_093037124.1 | -
Murein L,D-endopeptidase (murein3px3p) (periplasm) | H2O + Two disacharide linked murein units, tripeptide crosslinked tripeptide (A2pm->A2pm) (middle of chain) → Two linked disacharide tripeptide murein units (uncrosslinked, middle of chain) | periplasm | - | WP_093028411.1 or WP_093028413.1 or WP_093030488.1 or WP_093033071.1 or WP_093035423.1 | -
Murein lytic transglycosylase (murein3p3p) (periplasm) | Two linked disacharide tripeptide murein units (uncrosslinked, middle of chain) → 2 N-Acetyl-D-glucosamine(anhydrous)N-Acetylmuramyl-tripeptide | periplasm | - | WP_093028747.1 or WP_093032385.1 or WP_093034460.1 or WP_093034758.1 or WP_093037042.1 or WP_093037124.1 | -
N-Acetyl-D-glucosamine(anhydrous)N-Acetylmuramyl-tripeptide amidase (periplasm) | N-Acetyl-D-glucosamine(anhydrous)N-Acetylmuramyl-tripeptide + H2O → L-alanine-D-glutamate-meso-2,6-diaminoheptanedioate + N-Acetyl-D-glucosamine(anhydrous)N-Acetylmuramic acid | periplasm | - | WP_093029199.1 | -
Tripeptide (LalaDgluMdap) transport via ABC system (periplasm) | ATP [cytosol] + H2O [cytosol] + L-alanine-D-glutamate-meso-2,6-diaminoheptanedioate [periplasm] → L-alanine-D-glutamate-meso-2,6-diaminoheptanedioate [cytosol] + ADP [cytosol] + H+ [cytosol] + Phosphate [cytosol] | several | - | - | -
GlcNAc-anhMurNAc tripeptide transport in via proton symport (periplasm) | N-Acetyl-D-glucosamine(anhydrous)N-Acetylmuramyl-tripeptide [periplasm] + H+ [periplasm] → N-Acetyl-D-glucosamine(anhydrous)N-Acetylmuramyl-tripeptide [cytosol] + H+ [cytosol] | several | - | - | -
N-Acetyl-D-glucosamine(anhydrous)N-Acetylmuramyl-tripeptide amidase | N-Acetyl-D-glucosamine(anhydrous)N-Acetylmuramyl-tripeptide + H2O → L-alanine-D-glutamate-meso-2,6-diaminoheptanedioate + N-Acetyl-D-glucosamine(anhydrous)N-Acetylmuramic acid | cytosol | - | WP_093035212.1 | -
N-Acetyl-D-glucosamine(anhydrous)N-Acetylmuramyl-tripeptide beta -1,4-N-acetylglucosaminidase | N-Acetyl-D-glucosamine(anhydrous)N-Acetylmuramyl-tripeptide + H2O → N-Acetyl-D-glucosamine + 1,6-anhydrous-N-Acetylmuramyl-tripeptide | cytosol | - | WP_093027184.1 | -
Anhydrous-N-Acetylmuramyl-tripeptide amidase | 1,6-anhydrous-N-Acetylmuramyl-tripeptide + H2O → L-alanine-D-glutamate-meso-2,6-diaminoheptanedioate + 1,6-anhydrous-N-Acetylmuramate | cytosol | - | WP_093035212.1 | -
Murein L,D-endopeptidase (murein5px3p) (periplasm) | H2O + Two disacharide linked murein units, pentapeptide corsslinked tripeptide (A2pm->A2pm) (middle of chain) → Two linked disacharide pentapeptide and tripeptide murein units (uncrosslinked, middle of chain) | periplasm | - | WP_093028411.1 or WP_093028413.1 or WP_093030488.1 or WP_093033071.1 or WP_093035423.1 | -
Murein lytic transglycosylase (murein4p3p) (periplasm) | Two linked disacharide tetrapeptide and tripeptide murein units (uncrosslinked, middle of chain) → N-Acetyl-D-glucosamine(anhydrous)N-Acetylmuramyl-tripeptide + N-Acetyl-D-glucosamine(anhydrous)N-Acetylmuramyl-tetrapeptide | periplasm | - | WP_093028747.1 or WP_093032385.1 or WP_093034460.1 or WP_093034758.1 or WP_093037042.1 or WP_093037124.1 | -

Genes: WP_093035212.1, WP_093029199.1, WP_093027184.1, WP_093034484.1, WP_093027158.1, WP_093027923.1, WP_093034843.1, WP_093028411.1, WP_093028413.1, WP_093030488.1, WP_093033071.1, WP_093035423.1, WP_093028747.1, WP_093032385.1, WP_093034460.1, WP_093034758.1, WP_093037042.1, WP_093037124.1

Subsystem: Murein Recycling